# Phosphatidylinositol signaling system - Meleagris gallopavo (turkey)
KEGG pathway mgp04070
Organism: Meleagris gallopavo (turkey) (Eukaryotes > Animals > Birds > Galliformes)
Derived from the reference map by orthology, which does not show that the pathway is active here.
Class: Environmental Information Processing > Signal transduction

Reactions:
* 1D-myo-Inositol 3-phosphate => myo-Inositol. 1D-myo-Inositol 3-phosphate + H2O <=> myo-Inositol + Orthophosphate (R01187, EC 3.1.3.25). Catalysed by myo-inositol-1(or 4)-monophosphatase: IMPA2 (100546594), IMPA1 (100550434).
* 1-Phosphatidyl-D-myo-inositol => 1,2-Diacyl-sn-glycerol + Inositol 1-phosphate. 1-Phosphatidyl-D-myo-inositol + H2O <=> Inositol 1-phosphate + 1,2-Diacyl-sn-glycerol (R03332, EC 3.1.4.11). Catalysed by phosphatidylinositol phospholipase C, gamma-1: LOC100542272 (100542272), PLCG1 (100548670); phosphatidylinositol phospholipase C, delta: PLCD4 (100540750), PLCD1 (100542227), PLCD3 (100551436); phosphatidylinositol phospholipase C, beta: PLCB4 (100547667), 100548128, PLCB1 (104909532), PLCB2 (664713); phosphatidylinositol phospholipase C, gamma-2: PLCG2 (100549684); phosphatidylinositol phospholipase C, epsilon: PLCE1 (100540174); phosphatidylinositol phospholipase C, zeta: PLCZ1 (100549451).
* Inositol 1-phosphate => myo-Inositol. Inositol 1-phosphate + H2O <=> myo-Inositol + Orthophosphate (R01185, EC 3.1.3.25). Catalysed by myo-inositol-1(or 4)-monophosphatase: IMPA2, IMPA1.
* 1,2-Diacyl-sn-glycerol => Phosphatidate. ATP + 1,2-Diacyl-sn-glycerol <=> ADP + Phosphatidate (R02240, EC 2.7.1.107). Catalysed by diacylglycerol kinase (ATP): DGKZ (100539399), DGKK (100543093), DGKG (100544032), DGKB (100545115), DGKH (100546131), DGKE (100548310), DGKD (100549171), DGKI (100551345), DGKQ (104915334), DGKA (104916940), 104917525.
* Phosphatidate => CDP-diacylglycerol. CTP + Phosphatidate <=> Diphosphate + CDP-diacylglycerol (R01799, EC 2.7.7.41). Catalysed by phosphatidate cytidylyltransferase: CDS2 (100539730), CDS1 (100545832).
* 1-Phosphatidyl-D-myo-inositol => 1-Phosphatidyl-1D-myo-inositol 4-phosphate. ATP + 1-Phosphatidyl-D-myo-inositol <=> ADP + 1-Phosphatidyl-1D-myo-inositol 4-phosphate (R03361, EC 2.7.1.67). Catalysed by phosphatidylinositol 4-kinase A: PI4KA (100542492); phosphatidylinositol 4-kinase type 2: PI4K2B (100541095), PI4K2A (100548095); phosphatidylinositol 4-kinase B: PI4KB (100541580).
* 1-Phosphatidyl-1D-myo-inositol 4-phosphate => 1-Phosphatidyl-D-myo-inositol 4,5-bisphosphate. ATP + 1-Phosphatidyl-1D-myo-inositol 4-phosphate <=> ADP + 1-Phosphatidyl-D-myo-inositol 4,5-bisphosphate (R03469, EC 2.7.1.68). Catalysed by 1-phosphatidylinositol-4-phosphate 5-kinase: PIP5K1B (100540819), PIP5K1A (100542814), PIP5K1C (100543434).
* 1-Phosphatidyl-D-myo-inositol 4,5-bisphosphate => D-myo-Inositol 1,4,5-trisphosphate + 1,2-Diacyl-sn-glycerol. 1-Phosphatidyl-D-myo-inositol 4,5-bisphosphate + H2O <=> D-myo-Inositol 1,4,5-trisphosphate + 1,2-Diacyl-sn-glycerol (R03435, EC 3.1.4.11). Catalysed by phosphatidylinositol phospholipase C, gamma-1: LOC100542272, PLCG1; phosphatidylinositol phospholipase C, delta: PLCD4, PLCD1, PLCD3; phosphatidylinositol phospholipase C, beta: PLCB4, 100548128, PLCB1, PLCB2; phosphatidylinositol phospholipase C, gamma-2: PLCG2; phosphatidylinositol phospholipase C, epsilon: PLCE1; phosphatidylinositol phospholipase C, zeta: PLCZ1.
* D-myo-Inositol 1,4,5-trisphosphate => 1D-myo-Inositol 1,4-bisphosphate. D-myo-Inositol 1,4,5-trisphosphate + H2O <=> 1D-myo-Inositol 1,4-bisphosphate + Orthophosphate (R03394, EC 3.1.3.56). Catalysed by inositol polyphosphate 5-phosphatase INPP5A: 100548603, INPP5A (104909341).
* 1D-myo-Inositol 1,4-bisphosphate => myo-Inositol 4-phosphate. 1D-myo-Inositol 1,3,4-trisphosphate + H2O <=> D-myo-Inositol 3,4-bisphosphate + Orthophosphate (R03427, EC 3.1.3.57). Catalysed by inositol polyphosphate 1-phosphatase: INPP1 (104916077).
* myo-Inositol 4-phosphate => myo-Inositol. myo-Inositol 4-phosphate + H2O <=> myo-Inositol + Orthophosphate (R01186, EC 3.1.3.25). Catalysed by myo-inositol-1(or 4)-monophosphatase: IMPA2, IMPA1.
* D-myo-Inositol 1,4,5-trisphosphate => 1D-myo-Inositol 1,3,4,5-tetrakisphosphate. ATP + D-myo-Inositol 1,4,5-trisphosphate <=> ADP + 1D-myo-Inositol 1,3,4,5-tetrakisphosphate (R03433, EC 2.7.1.127). Catalysed by 1D-myo-inositol-triphosphate 3-kinase: ITPKA (100542169), ITPKB (100546133).
* 1D-myo-Inositol 1,3,4,5-tetrakisphosphate => 1D-myo-Inositol 1,3,4-trisphosphate. 1D-myo-Inositol 1,3,4,5-tetrakisphosphate + H2O <=> 1D-myo-Inositol 1,3,4-trisphosphate + Orthophosphate (R03430, EC 3.1.3.56). Catalysed by inositol polyphosphate 5-phosphatase INPP5A: 100548603, INPP5A.
* 1D-myo-Inositol 1,3,4-trisphosphate => D-myo-Inositol 3,4-bisphosphate. 1D-myo-Inositol 1,4-bisphosphate + H2O <=> myo-Inositol 4-phosphate + Orthophosphate (R03393, EC 3.1.3.57). Catalysed by inositol polyphosphate 1-phosphatase: INPP1.
* 1D-myo-Inositol 1,3,4-trisphosphate => 1D-myo-Inositol 1,3,4,6-tetrakisphosphate. ATP + 1D-myo-Inositol 1,3,4-trisphosphate <=> ADP + 1D-myo-Inositol 1,3,4,6-tetrakisphosphate (R03429, EC 2.7.1.159). Catalysed by inositol-1,3,4-trisphosphate 5/6-kinase / inositol-tetrakisphosphate 1-kinase: ITPK1 (100541150).
* 1D-myo-Inositol 1,3,4,6-tetrakisphosphate => 1D-myo-Inositol 1,3,4,5,6-pentakisphosphate. ATP + 1D-myo-Inositol 1,3,4,6-tetrakisphosphate <=> ADP + 1D-myo-Inositol 1,3,4,5,6-pentakisphosphate (R03478, EC 2.7.1.140). Catalysed by inositol-polyphosphate multikinase: IPMK (100539865).
* 1D-myo-Inositol 1,3,4,5,6-pentakisphosphate => Phytic acid. Phytic acid + ADP <=> 1D-myo-Inositol 1,3,4,5,6-pentakisphosphate + ATP (R05202, EC 2.7.1.158). Catalysed by inositol-pentakisphosphate 2-kinase: IPPK (100539260).
* Phytic acid => 1-Diphosinositol pentakisphosphate. ATP + Phytic acid <=> ADP + 1-Diphosinositol pentakisphosphate (R05799, EC 2.7.4.24). Catalysed by inositol-hexakisphosphate/diphosphoinositol-pentakisphosphate 1-kinase: PPIP5K1 (100538692), PPIP5K2 (104915181).
* 1-Diphosinositol pentakisphosphate => 1D-myo-Inositol 1,5-bis(diphosphate) 2,3,4,6-tetrakisphosphate. ATP + 1-Diphosinositol pentakisphosphate <=> ADP + 1D-myo-Inositol 1,5-bis(diphosphate) 2,3,4,6-tetrakisphosphate (R10548, EC 2.7.4.21). Catalysed by inositol-hexakisphosphate 5-kinase: IP6K3 (100544318), IP6K1 (100546263), IP6K2 (100548969).
* Phytic acid => 5-PP-InsP5. ATP + Phytic acid <=> ADP + 5-PP-InsP5 (R09087, EC 2.7.4.21). Catalysed by inositol-hexakisphosphate 5-kinase: IP6K3, IP6K1, IP6K2.
* 5-PP-InsP5 => 1D-myo-Inositol 1,5-bis(diphosphate) 2,3,4,6-tetrakisphosphate. ATP + 5-PP-InsP5 <=> ADP + 1D-myo-Inositol 1,5-bis(diphosphate) 2,3,4,6-tetrakisphosphate (R08964, EC 2.7.4.24). Catalysed by inositol-hexakisphosphate/diphosphoinositol-pentakisphosphate 1-kinase: PPIP5K1, PPIP5K2.
* 1D-myo-Inositol 1,3,4-trisphosphate => D-myo-Inositol 1,3-bisphosphate. 1D-myo-Inositol 1,3,4-trisphosphate + H2O <=> D-myo-Inositol 1,3-bisphosphate + Orthophosphate (R10950, EC 3.1.3.66). Catalysed by inositol polyphosphate-4-phosphatase: INPP4B (100543360), INPP4A (100551349).
* D-myo-Inositol 1,3-bisphosphate => Inositol 1-phosphate. D-myo-Inositol 1,3-bisphosphate + H2O <=> Inositol 1-phosphate + Orthophosphate (R03330, EC 3.1.3.64). Catalysed by myotubularin: MTM1 (100547482).
* 1D-myo-Inositol 1,3,4,5-tetrakisphosphate => 1D-myo-Inositol 1,3,4,5,6-pentakisphosphate. ATP + 1D-myo-Inositol 1,3,4,5-tetrakisphosphate <=> ADP + 1D-myo-Inositol 1,3,4,5,6-pentakisphosphate (R10953, EC 2.7.1.151). Catalysed by inositol-polyphosphate multikinase: IPMK.
* D-myo-Inositol 1,4,5-trisphosphate => 1D-myo-Inositol 1,4,5,6-tetrakisphosphate. ATP + D-myo-Inositol 1,4,5-trisphosphate <=> ADP + 1D-myo-Inositol 1,4,5,6-tetrakisphosphate (R05800, EC 2.7.1.151). Catalysed by inositol-polyphosphate multikinase: IPMK.
* 1D-myo-Inositol 1,4,5,6-tetrakisphosphate => 1D-myo-Inositol 1,3,4,5,6-pentakisphosphate. ATP + 1D-myo-Inositol 1,4,5,6-tetrakisphosphate <=> ADP + 1D-myo-Inositol 1,3,4,5,6-pentakisphosphate (R05801, EC 2.7.1.151). Catalysed by inositol-polyphosphate multikinase: IPMK.
* 1-Phosphatidyl-D-myo-inositol 4,5-bisphosphate => 1-Phosphatidyl-1D-myo-inositol 4-phosphate. 1-Phosphatidyl-D-myo-inositol 4,5-bisphosphate + H2O <=> 1-Phosphatidyl-1D-myo-inositol 4-phosphate + Orthophosphate (R04404, EC 3.1.3.36). Catalysed by inositol polyphosphate 5-phosphatase INPP5B/F: INPP5B (100540459), OCRL (100543414); inositol polyphosphate 5-phosphatase INPP5E: INPP5E (100546617); synaptojanin: SYNJ1 (100543286), SYNJ2 (100546337), 104914270.
* 1-Phosphatidyl-1D-myo-inositol 4-phosphate => 1-Phosphatidyl-1D-myo-inositol 3,4-bisphosphate. ATP + 1-Phosphatidyl-1D-myo-inositol 4-phosphate <=> ADP + 1-Phosphatidyl-1D-myo-inositol 3,4-bisphosphate (R05795, EC 2.7.1.154). Catalysed by phosphatidylinositol-4-phosphate 3-kinase: PIK3C2B (100544264), PIK3C2A (100548137), 104911029, 104911030, PIK3C2G (104912045); phosphoinositide-3-kinase regulatory subunit alpha/beta/delta: PIK3R1 (100548237), PIK3R2 (100549239), PIK3R3 (100549888).
* 1-Phosphatidyl-1D-myo-inositol 3,4-bisphosphate => 1-Phosphatidyl-1D-myo-inositol 3-phosphate. D-myo-Inositol 3,4-bisphosphate + H2O <=> 1D-myo-Inositol 3-phosphate + Orthophosphate (R04372, EC 3.1.3.66). Catalysed by inositol polyphosphate-4-phosphatase: INPP4B, INPP4A.
* 1-Phosphatidyl-1D-myo-inositol 3-phosphate => 1-Phosphatidyl-D-myo-inositol. 1-Phosphatidyl-1D-myo-inositol 3-phosphate + H2O <=> 1-Phosphatidyl-D-myo-inositol + Orthophosphate (R03363, EC 3.1.3.64, 3.1.3.67). Catalysed by myotubularin: MTM1; phosphatidylinositol-3,4,5-trisphosphate 3-phosphatase and dual-specificity protein phosphatase PTEN: PTEN (100541251).
* 1-Phosphatidyl-D-myo-inositol => 1-Phosphatidyl-1D-myo-inositol 3-phosphate. ATP + 1-Phosphatidyl-D-myo-inositol <=> ADP + 1-Phosphatidyl-1D-myo-inositol 3-phosphate (R03362, EC 2.7.1.137, 2.7.1.154). Catalysed by phosphatidylinositol 3-kinase: PIK3C3 (100547298); phosphatidylinositol-4-phosphate 3-kinase: PIK3C2B, PIK3C2A, 104911029, 104911030, PIK3C2G; phosphoinositide-3-kinase regulatory subunit alpha/beta/delta: PIK3R1, PIK3R2, PIK3R3.
* 1-Phosphatidyl-1D-myo-inositol 3-phosphate => 1-Phosphatidyl-1D-myo-inositol 3,5-bisphosphate. ATP + 1-Phosphatidyl-1D-myo-inositol 3-phosphate <=> ADP + 1-Phosphatidyl-1D-myo-inositol 3,5-bisphosphate (R05802, EC 2.7.1.150). Catalysed by 1-phosphatidylinositol-3-phosphate 5-kinase: PIKFYVE (100544400).
* 1-Phosphatidyl-1D-myo-inositol 3,5-bisphosphate => 1-Phosphatidyl-1D-myo-inositol 5-phosphate. 1-Phosphatidyl-1D-myo-inositol 3,5-bisphosphate + H2O <=> 1-Phosphatidyl-1D-myo-inositol 5-phosphate + Orthophosphate (R10928, EC 3.1.3.95). Catalysed by myotubularin: MTM1; myotubularin-related protein 1/2: MTMR2 (100546486), MTMR1 (100547943); myotubularin-related protein 3/4: MTMR3 (100548510), MTMR4 (100549025); myotubularin-related protein 6/7/8: MTMR6 (100547050), MTMR8 (100547739), 100551000, MTMR7 (104910766); myotubularin-related protein 14: MTMR14 (100542441).
* 1-Phosphatidyl-1D-myo-inositol 5-phosphate => 1-Phosphatidyl-D-myo-inositol 4,5-bisphosphate. ATP + 1-Phosphatidyl-1D-myo-inositol 5-phosphate <=> ADP + 1-Phosphatidyl-D-myo-inositol 4,5-bisphosphate (R05803, EC 2.7.1.149). Catalysed by 1-phosphatidylinositol-5-phosphate 4-kinase: PIP4K2A (100543719), PIP4K2B (100551336), PIP4K2C (146542413).
* 1-Phosphatidyl-D-myo-inositol 4,5-bisphosphate => Phosphatidylinositol-3,4,5-trisphosphate. ATP + 1-Phosphatidyl-D-myo-inositol 4,5-bisphosphate <=> ADP + Phosphatidylinositol-3,4,5-trisphosphate (R04545, EC 2.7.1.153). Catalysed by phosphatidylinositol-4,5-bisphosphate 3-kinase catalytic subunit alpha/beta/delta: PIK3CD (100543492), PIK3CA (100546867), PIK3CB (100549172); phosphoinositide-3-kinase regulatory subunit alpha/beta/delta: PIK3R1, PIK3R2, PIK3R3.
* Phosphatidylinositol-3,4,5-trisphosphate => 1-Phosphatidyl-D-myo-inositol 4,5-bisphosphate. Phosphatidylinositol-3,4,5-trisphosphate + H2O <=> 1-Phosphatidyl-D-myo-inositol 4,5-bisphosphate + Orthophosphate (R04513, EC 3.1.3.67). Catalysed by phosphatidylinositol-3,4,5-trisphosphate 3-phosphatase and dual-specificity protein phosphatase PTEN: PTEN.
* 1-Phosphatidyl-D-myo-inositol 4,5-bisphosphate => 1-Phosphatidyl-1D-myo-inositol 5-phosphate. 1-Phosphatidyl-D-myo-inositol 4,5-bisphosphate + H2O <=> 1-Phosphatidyl-1D-myo-inositol 5-phosphate + Orthophosphate (R08981, EC 3.1.3.78). Catalysed by phosphatidylinositol-4,5-bisphosphate 4-phosphatase: PIP4P2 (100542892).
* Phosphatidylinositol-3,4,5-trisphosphate => 1-Phosphatidyl-1D-myo-inositol 3,4-bisphosphate. Phosphatidylinositol-3,4,5-trisphosphate + H2O <=> 1-Phosphatidyl-1D-myo-inositol 3,4-bisphosphate + Orthophosphate (R09827, EC 3.1.3.36, 3.1.3.86). Catalysed by inositol polyphosphate 5-phosphatase INPP5B/F: INPP5B, OCRL; phosphatidylinositol-3,4,5-trisphosphate 5-phosphatase 1: INPP5D (100549631); phosphatidylinositol-3,4,5-trisphosphate 5-phosphatase 2: LOC100540799 (100540799), INPPL1 (104917056); inositol polyphosphate 5-phosphatase INPP5E: INPP5E; synaptojanin: SYNJ1, SYNJ2, 104914270.
* 1-Phosphatidyl-1D-myo-inositol 3,4-bisphosphate => 1-Phosphatidyl-1D-myo-inositol 4-phosphate. 1-Phosphatidyl-1D-myo-inositol 3,4-bisphosphate + H2O <=> 1-Phosphatidyl-1D-myo-inositol 4-phosphate + Orthophosphate (R06875, EC 3.1.3.64). Catalysed by myotubularin: MTM1.
* 1-Phosphatidyl-1D-myo-inositol 4-phosphate => 1,2-Diacyl-sn-glycerol + 1D-myo-Inositol 1,4-bisphosphate. 1-Phosphatidyl-1D-myo-inositol 4-phosphate + H2O <=> 1D-myo-Inositol 1,4-bisphosphate + 1,2-Diacyl-sn-glycerol (R10952, EC 3.1.4.11). Catalysed by phosphatidylinositol phospholipase C, gamma-1: LOC100542272, PLCG1; phosphatidylinositol phospholipase C, delta: PLCD4, PLCD1, PLCD3; phosphatidylinositol phospholipase C, beta: PLCB4, 100548128, PLCB1, PLCB2; phosphatidylinositol phospholipase C, gamma-2: PLCG2; phosphatidylinositol phospholipase C, epsilon: PLCE1; phosphatidylinositol phospholipase C, zeta: PLCZ1.
* 1-Phosphatidyl-1D-myo-inositol 4-phosphate => 1-Phosphatidyl-D-myo-inositol. 1-Phosphatidyl-1D-myo-inositol 4-phosphate + H2O <=> 1-Phosphatidyl-D-myo-inositol + Orthophosphate (R11680, EC 3.1.3.-). Catalysed by phosphatidylinositol 4-phosphatase: SACM1L (100542586); phosphatidylinositol 4-phosphatase: INPP5F (100540285).
* 1-Phosphatidyl-D-myo-inositol => 1-Phosphatidyl-1D-myo-inositol 5-phosphate. ATP + 1-Phosphatidyl-D-myo-inositol <=> ADP + 1-Phosphatidyl-1D-myo-inositol 5-phosphate (R10951, EC 2.7.1.150). Catalysed by 1-phosphatidylinositol-3-phosphate 5-kinase: PIKFYVE.

Other genes on the map:
* CALM1 (100539455): LOW QUALITY PROTEIN: calmodulin-1 [K02183]
* CALM2 (100544539): calmodulin-2 [K02183]
* CALML4 (100546152): calmodulin-like protein 4 [K02183]
* LOC146545171 (146545171): calmodulin [K02183]
* PRKCA (100541727): protein kinase C alpha type isoform X1 [K02677; EC 2.7.11.13]
* ITPR1 (100540293): inositol 1,4,5-triphosphate receptor type 1 [K04958]
* ITPR2 (100551445): inositol 1,4,5-triphosphate receptor type 2 [K04959]
* ITPR3 (104914537): inositol 1,4,5-triphosphate receptor type 3 [K04960]
* BPNT2 (100551300): inositol monophosphatase 3 [K15759; EC 3.1.3.7]
* PRKCB (100538953): protein kinase C beta type [K19662; EC 2.7.11.13]
